Nitrogen metabolism - Lentilactobacillus terminaliae
KEGG pathway ltm00910
Organism: Lentilactobacillus terminaliae (Prokaryotes > Bacteria > Bacilli > Lentilactobacillus)
Projected from a reference pathway through KEGG orthologs, so not all of it need apply to this organism.
Only part of this genome's gene assignments is listed here.
Class: Metabolism > Energy metabolism

## Reactions
* Ammonia => L-Glutamine. ATP + L-Glutamate + Ammonia <=> ADP + Orthophosphate + L-Glutamine (R00253, EC 6.3.1.2). Catalysed by glutamine synthetase: glnA (O0236_004880).
